Organism: Tarenaya hassleriana
Source: MapMan bin assignment (PLAZA 5.0)

Genes assigned to this bin (3):
- THA.LOC104804340
- THA.LOC104807289
- THA.LOC104807871

MapMan bin: Nucleotide metabolism > purines > ribonucleotide (RN) anabolism > phosphoribosyldiphosphate 5-amidotransferase
Identifier: 6.1.1.1
Parent bin: Nucleotide metabolism > purines > ribonucleotide (RN) anabolism
